AGORA2 Lactobacillus jensenii 269 3: Vitamin A metabolism
Organism: Lactobacillus jensenii 269 3
4 reactions and 6 genes.
Reactions are grouped by the subsystem they have in other AGORA2 strains.

1. Retinol Dehydrogenase (All-Trans), EC 1.1.1.1, 1.1.1.105
   Nicotinamide adenine dinucleotide + All-trans-Retinol <=> proton + Nicotinamide adenine dinucleotide - reduced + All-trans-Retinal  (cytoplasm)
   Genes: LACJE0001_RS03805 or LACJE0001_RS06715 or LACJE0001_RS00585

2. Retinol Isomerase (11-Cis), EC 5.2.1.7
   All-trans-Retinol <=> 11-cis-retinol  (cytoplasm)
   Genes: WP_006584977.1

3. Long-Chain-Alcohol O-Fatty-Acyltransferase, EC 2.3.1.75, 2.3.1.76, 2.3.1.135
   Palmitoyl-CoA (n-C16:0CoA) + 11-cis-retinol <=> 11-Cis-Retinyl-Palmitate + Coenzyme A  (cytoplasm)
   Genes: pta [WP_006584969.1] or LACJE0001_RS02525

4. Acyl-CoA:retinol O-acyltransferase
   Acyl coenzyme A + All-trans-Retinol <=> Retinyl Ester + Coenzyme A + proton  (cytoplasm)
   Genes: LACJE0001_RS02525 or pta [WP_006584969.1]